One subsystem of Corynebacterium-Pseudopelargi (paromita98/RECONSTRUCTION-OF-GENOME-SCALE-METABOLIC-MODEL), a genome-scale metabolic model of Corynebacterium pseudopelargi: 50 reactions and 8 genes.

1. ATP phosphohydrolase (protein-secreting), EC 7.1.2.2, 3.6.3.14
   H2O + ATP -> Phosphate + H+ + ADP  (cytosol)
   Genes: (NZ_CP033898_1_1429421_1428003 and NZ_CP033898_1_1432111_1430486) or NZ_CP033898_1_1505048_1508482 or NZ_CP033898_1_430464_431228

2. NAD+ phosphohydrolase, EC 3.6.1.23, 3.6.1.9, 3.6.1.19
   H2O + NAD -> 2 H+ + AMP + Nicotinamide ribonucleotide  (cytosol)

3. ATP:2'-deoxy-5-hydroxymethylcytidine-5'-diphosphate phosphotransferase, EC 2.7.4.6
   ATP + 2'-Deoxy-5-hydroxymethylcytidine-5'-diphosphate <-> ADP + 2'-Deoxy-5-hydroxymethylcytidine-5'-triphosphate  (cytosol)
   Genes: NZ_CP033898_1_560600_561004

4. ATP:UDP phosphotransferase, EC 2.7.4.6
   ATP + UDP <-> ADP + UTP  (cytosol)
   Genes: NZ_CP033898_1_560600_561004

5. UTP phosphohydrolase, EC 3.6.1.15
   H2O + UTP -> Phosphate + H+ + UDP  (cytosol)

6. Uridine triphosphate pyrophosphohydrolase, EC 3.6.1.23, 3.6.1.9, 3.6.1.19
   H2O + UTP -> PPi + 2 H+ + UMP  (cytosol)

7. FAD nucleotidohydrolase, EC 3.6.1.23, 3.6.1.9, 3.6.1.19
   H2O + FAD -> 2 H+ + AMP + FMN  (cytosol)

8. TMDSf, EC 2.1.1.45
   5-10-Methylenetetrahydrofolate + dUMP + FMNH2 <-> H+ + FMN + Tetrahydrofolate + dTMP  (cytosol)
   Genes: NZ_CP033898_1_1682349_1683149

9. ATP:dTMP phosphotransferase, EC 2.7.4.12, 2.7.4.13, 2.7.4.9
   H+ + ATP + dTMP <-> ADP + dTDP  (cytosol)

10. ATP:dTDP phosphotransferase, EC 2.7.4.6
   ATP + dTDP <-> ADP + TTP  (cytosol)
   Genes: NZ_CP033898_1_560600_561004

11. NUCLEOSIDE-TRIPHOSPHATASE-RXN, EC 3.6.1.15
   H2O + TTP -> Phosphate + H+ + dTDP  (cytosol)

12. UDP-glucose glucophosphohydrolase, EC 3.6.1.23, 3.6.1.9, 3.6.1.19
   H2O + UDP-glucose -> 2 H+ + UMP + Glucose-1-phosphate  (cytosol)

13. ATP:GDP phosphotransferase, EC 2.7.4.6
   ATP + GDP <-> ADP + GTP  (cytosol)
   Genes: NZ_CP033898_1_560600_561004

14. GTP phosphohydrolase (vesicle-releasing), EC 3.6.1.15
   H2O + GTP -> Phosphate + H+ + GDP  (cytosol)

15. GTP diphosphohydrolase (diphosphate-forming), EC 3.6.1.23, 3.6.1.9, 3.6.1.19
   H2O + GTP -> PPi + 2 H+ + GMP  (cytosol)

16. 3'-phosphoadenylyl-sulfate sulfohydrolase, EC 3.6.1.23, 3.6.1.9, 3.6.1.19
   H2O + 3-phosphoadenylylsulfate -> 2 H+ + Adenosine 3-5-bisphosphate + Sulfate  (cytosol)

17. Thiamin diphosphate phosphohydrolase, EC 3.6.1.15
   H2O + TPP -> Phosphate + 2 H+ + Thiamine phosphate  (cytosol)

18. XTP pyrophosphohydrolase, EC 3.6.1.23, 3.6.1.9, 3.6.1.19
   H2O + XTP -> PPi + 2 H+ + XMP  (cytosol)

19. Deamino-NAD+ nucleotidohydrolase, EC 3.6.1.23, 3.6.1.9, 3.6.1.19
   H2O + Deamido-NAD -> 2 H+ + AMP + Nicotinate ribonucleotide  (cytosol)

20. Dephospho-CoA nucleotidohydrolase, EC 3.6.1.23, 3.6.1.9, 3.6.1.19
   H2O + Dephospho-CoA -> 2 H+ + AMP + Phosphopantetheine  (cytosol)

21. Dinucleotide nucleotidohydrolase, EC 3.6.1.23, 3.6.1.9, 3.6.1.19
   H2O + Dinucleotide -> 2 Mononucleotide  (cytosol)

22. nucleoside-triphosphatase (XTP), EC 3.6.1.15
   H2O + XTP -> Phosphate + H+ + XDP  (cytosol)

23. inosine triphosphate pyrophosphatase, EC 3.6.1.23, 3.6.1.9, 3.6.1.19
   H2O + 6-Thioinosine-5'-triphosphate -> PPi + H+ + 6-Thioinosine 5'-monophosphate  (cytosol)

24. ATP:nucleoside-diphosphate phosphotransferase, EC 2.7.4.6
   ATP + NDP <-> ADP + NTP  (cytosol)
   Genes: NZ_CP033898_1_560600_561004

25. NTP phosphohydrolase, EC 3.6.1.15
   H2O + NTP -> Phosphate + H+ + NDP  (cytosol)

26. CTP phosphohydrolase, EC 3.6.1.15
   H2O + CTP -> Phosphate + H+ + CDP  (cytosol)

27. ATP:CDP phosphotransferase, EC 2.7.4.6
   ATP + CDP <-> ADP + CTP  (cytosol)
   Genes: NZ_CP033898_1_560600_561004

28. 2'-Deoxycytidine diphosphate:oxidized-thioredoxin 2'-oxidoreductase, EC 1.17.4.1
   CDP + trdrd -> H2O + dCDP + trdox  (cytosol)
   Genes: NZ_CP033898_1_481084_483228 and NZ_CP033898_1_484239_485180

29. ATP:dCDP phosphotransferase, EC 2.7.4.6
   ATP + dCDP <-> ADP + dCTP  (cytosol)
   Genes: NZ_CP033898_1_560600_561004

30. nucleoside triphosphate phosphohydrolase, EC 3.6.1.15
   H2O + dCTP -> Phosphate + H+ + dCDP  (cytosol)

31. 2'-Deoxyribonucleoside diphosphate:oxidized-thioredoxin 2'-oxidoreductase, EC 1.17.4.1
   H2O + trdox + 2'-Deoxyribonucleoside diphosphate <-> trdrd + Ribonucleoside diphosphate  (cytosol)
   Genes: NZ_CP033898_1_481084_483228 and NZ_CP033898_1_484239_485180

32. 2'-Deoxyadenosine 5'-diphosphate:oxidized-thioredoxin 2'-oxidoreductase, EC 1.17.4.1
   ADP + trdrd -> H2O + dADP + trdox  (cytosol)
   Genes: NZ_CP033898_1_481084_483228 and NZ_CP033898_1_484239_485180

33. ATP:dADP phosphotransferase, EC 2.7.4.6
   ATP + dADP <-> ADP + dATP  (cytosol)
   Genes: NZ_CP033898_1_560600_561004

34. nucleoside triphosphate phosphohydrolase, EC 3.6.1.15
   H2O + dATP -> Phosphate + H+ + dADP  (cytosol)

35. 2'-Deoxyguanosine 5'-diphosphate:oxidized-thioredoxin 2'-oxidoreductase, EC 1.17.4.1
   GDP + trdrd -> H2O + dGDP + trdox  (cytosol)
   Genes: NZ_CP033898_1_481084_483228 and NZ_CP033898_1_484239_485180

36. ATP:dGDP phosphotransferase, EC 2.7.4.6
   ATP + dGDP <-> ADP + dGTP  (cytosol)
   Genes: NZ_CP033898_1_560600_561004

37. 2'-Deoxyguanosine 5'-triphosphate diphosphohydrolase, EC 3.6.1.23, 3.6.1.9, 3.6.1.19
   H2O + dGTP -> PPi + 2 H+ + dGMP  (cytosol)

38. nucleoside triphosphate phosphohydrolase, EC 3.6.1.15
   H2O + dGTP -> Phosphate + H+ + dGDP  (cytosol)

39. 2'-Deoxyuridine 5'-diphosphate:oxidized-thioredoxin 2'-oxidoreductase, EC 1.17.4.1
   UDP + trdrd -> H2O + dUDP + trdox  (cytosol)
   Genes: NZ_CP033898_1_481084_483228 and NZ_CP033898_1_484239_485180

40. ATP:dUMP phosphotransferase, EC 2.7.4.12, 2.7.4.13, 2.7.4.9
   H+ + ATP + dUMP <-> ADP + dUDP  (cytosol)

41. ATP:dUDP phosphotransferase, EC 2.7.4.6
   ATP + dUDP <-> ADP + dUTP  (cytosol)
   Genes: NZ_CP033898_1_560600_561004

42. dUTP nucleotidohydrolase, EC 3.6.1.23, 3.6.1.9, 3.6.1.19
   H2O + dUTP -> PPi + 2 H+ + dUMP  (cytosol)

43. 5,10-Methylenetetrahydrofolate:dUMP C-methyltransferase, EC 2.1.1.45
   5-10-Methylenetetrahydrofolate + dUMP -> Dihydrofolate + dTMP  (cytosol)
   Genes: NZ_CP033898_1_1682349_1683149

44. dUTP nucleotidohydrolase, EC 3.6.1.15
   H2O + dUTP -> Phosphate + H+ + dUDP  (cytosol)

45. ITP phosphohydrolase, EC 3.6.1.15
   H2O + ITP -> Phosphate + H+ + IDP  (cytosol)

46. ATP:IDP phosphotransferase, EC 2.7.4.6
   ATP + IDP <-> ADP + ITP  (cytosol)
   Genes: NZ_CP033898_1_560600_561004

47. Inosine 5'-triphosphate pyrophosphohydrolase, EC 3.6.1.23, 3.6.1.9, 3.6.1.19
   H2O + ITP -> PPi + 2 H+ + IMP  (cytosol)

48. ATP:dIDP phosphotransferase, EC 2.7.4.6
   ATP + dIDP <-> ADP + dITP  (cytosol)
   Genes: NZ_CP033898_1_560600_561004

49. 2'-Deoxyinosine-5'-triphosphate pyrophosphohydrolase, EC 3.6.1.23, 3.6.1.9, 3.6.1.19
   H2O + dITP -> PPi + 2 H+ + dIMP  (cytosol)

50. nucleoside-triphosphatase (dITP), EC 3.6.1.15
   H2O + dITP -> Phosphate + H+ + dIDP  (cytosol)

Subsystem: pyrimidine deoxyribonucleotides de novo biosynthesis I